EMBL GEMs Flavobacterium enshiense DK69: Pentose phosphate pathway
Organism: Flavobacterium enshiense DK69
7 reactions and 7 genes.
The model file names no subsystems; reactions are grouped by the subsystem or pathway that their identifiers have in BiGG, VMH, KEGG or MetaCyc, so a group may be only a fragment of its pathway.

1. Ribose-5-phosphate isomerase (RPI), EC 5.3.1.6
   Alpha-D-Ribose 5-phosphate <=> D-Ribulose 5-phosphate  (cytosol)
   Genes: WP_023572633.1

2. Ribulose 5-phosphate 3-epimerase (RPE), EC 5.1.3.1
   D-Ribulose 5-phosphate <=> D-Xylulose 5-phosphate  (cytosol)
   Genes: WP_023573481.1

3. Transketolase (TKT1), EC 2.2.1.1
   Alpha-D-Ribose 5-phosphate + D-Xylulose 5-phosphate <=> Glyceraldehyde 3-phosphate + Sedoheptulose 7-phosphate  (cytosol)
   Genes: WP_023573781.1 and WP_035630770.1

4. Transaldolase (TALA), EC 2.2.1.2
   Glyceraldehyde 3-phosphate + Sedoheptulose 7-phosphate <=> D-Erythrose 4-phosphate + D-Fructose 6-phosphate  (cytosol)
   Genes: WP_023574536.1

5. Sedoheptulose 1,7-bisphosphate D-glyceraldehyde-3-phosphate-lyase (FBA3), EC 4.1.2.13
   Sedoheptulose 1,7-bisphosphate <=> Dihydroxyacetone phosphate + D-Erythrose 4-phosphate  (cytosol)
   Genes: WP_023574637.1

6. Transketolase (TKT2), EC 2.2.1.1
   D-Erythrose 4-phosphate + D-Xylulose 5-phosphate <=> D-Fructose 6-phosphate + Glyceraldehyde 3-phosphate  (cytosol)
   Genes: WP_023573781.1 and WP_035630770.1

7. Phosphofructokinase (s7p) (PFK_3), EC 2.7.1.11
   ATP + Sedoheptulose 7-phosphate => ADP + H+ + Sedoheptulose 1,7-bisphosphate  (cytosol)
   Genes: WP_023572404.1

Genes: WP_023574637.1, WP_023572404.1, WP_023573481.1, WP_023572633.1, WP_023574536.1, WP_023573781.1, WP_035630770.1